# Vesicle trafficking > post-Golgi trafficking > target membrane fusion > membrane fusion complexes > Qb-type SNARE components > GOS-group component

Organism: Quercus lobata
Source: MapMan bin assignment (PLAZA 5.0)

Genes assigned to this bin (3):
- QL05p035311
- QL05p035317
- QL04p039480

Identifier: 22.3.5.1.2.3
Parent bin: Vesicle trafficking > post-Golgi trafficking > target membrane fusion > membrane fusion complexes > Qb-type SNARE components
